Organism: Oryza sativa ssp. japonica
Source: MapMan bin assignment (PLAZA 5.0)

Genes assigned to this bin (4):
HSFA2D, LOC107276095, ARD, LOC4348647

MapMan bin: Amino acid metabolism > biosynthesis > aspartate family > aspartate-derived amino acids > methionine > salvage pathway > acireductone dioxygenase (ARD)
Identifier: 4.1.2.2.6.4.5
Parent bin: Amino acid metabolism > biosynthesis > aspartate family > aspartate-derived amino acids > methionine > salvage pathway
